L-proline biosynthesis in Sanguibacter keddieii DSM 10542

Class: Amino-acid biosynthesis. Proteins placed by automatic annotation (unreviewed entries).

Sub-pathway: L-glutamate 5-semialdehyde from L-glutamate
Step 1 of 2: glutamate 5-kinase (EC 2.7.2.11). Genes: proB (Sked_11430, D1BDM5)
  L-glutamate + ATP = L-glutamyl 5-phosphate + ADP [RHEA:14877]
Step 2 of 2: glutamate-5-semialdehyde dehydrogenase (EC 1.2.1.41). Genes: proA (Sked_11440, D1BDM6)
  L-glutamate 5-semialdehyde + phosphate + NADP(+) = L-glutamyl 5-phosphate + NADPH + H(+) [RHEA:19541]

Sub-pathway: L-proline from L-glutamate 5-semialdehyde
Step 1 of 1: pyrroline-5-carboxylate reductase (EC 1.5.1.2). Genes: proC (Sked_23950, D1BJB5)
  L-proline + NAD(+) = (S)-1-pyrroline-5-carboxylate + NADH + 2 H(+) [RHEA:14105]
  L-proline + NADP(+) = (S)-1-pyrroline-5-carboxylate + NADPH + 2 H(+) [RHEA:14109]

Not placed at a step:
Other members. Genes: Sked_30710 (D1BCI2)
